Gut microbiome atlas model msp_0415: Thiamine metabolism
Organism: Coprobacter sp. CIM:MAG 570 (metagenomic species pangenome msp_0415)
10 reactions.
The model file names no subsystems; reactions are grouped by the subsystem or pathway that their identifiers have in BiGG, VMH, KEGG or MetaCyc, so a group may be only a fragment of its pathway.

1. ATP:4-amino-5-hydroxymethyl-2-methylpyrimidine 5-phosphotransferase (rxn02484), EC 2.7.1.49
   ATP + Toxopyrimidine -> ADP + 4-Amino-5-phosphomethyl-2-methylpyrimidine  (cytosol)

2. ATP:4-amino-2-methyl-5-phosphomethylpyrimidine phosphotransferase (rxn03108), EC 2.7.4.7
   ATP + 4-Amino-5-phosphomethyl-2-methylpyrimidine <-> ADP + 4-Amino-2-methyl-5-diphosphomethylpyrimidine  (cytosol)

3. 2-Methyl-4-amino-5-hydroxymethylpyrimidine-diphosphate:4-methyl-5- (rxn02305), EC 2.5.1.3
   H+ + 4-Methyl-5--2-phosphoethyl-thiazole + 4-Amino-2-methyl-5-diphosphomethylpyrimidine <-> PPi + Thiamine phosphate  (cytosol)

4. ATP:thiamin-phosphate phosphotransferase (rxn00438), EC 2.7.4.16
   ATP + Thiamine phosphate <-> ADP + TPP  (cytosol)

5. Thiamin diphosphate phosphohydrolase (rxn00436), EC 3.6.1.15
   H2O + TPP -> Phosphate + H+ + Thiamine phosphate  (cytosol)

6. thiamin phosphatase, extracellular (rxn01539), EC 3.1.3.-, 3.1.3.2
   H2O + Thiamine phosphate -> Phosphate + H+ + Thiamin  (cytosol)

7. ATP:thiamin pyrophosphotransferase (rxn00440), EC 2.7.6.2
   ATP + Thiamin -> AMP + TPP  (cytosol)

8. ATP:thiamin pyrophosphotransferase (rxn00437), EC 2.7.4.15, 2.7.6.2
   ATP + TPP <-> ADP + Thiamin triphosphate  (cytosol)

9. ATP:4-methyl-5-(2-hydroxyethyl)-thiazole 2-phosphotransferase (rxn03075), EC 2.7.1.50
   ATP + 4-Methyl-5--2-hydroxyethyl-thiazole -> ADP + 4-Methyl-5--2-phosphoethyl-thiazole  (cytosol)

10. 1-Deoxy-D-xylulose-5-phosphate pyruvate-lyase (carboxylating) (rxn03909), EC 2.2.1.7
   Pyruvate + H+ + Glyceraldehyde3-phosphate -> CO2 + 1-deoxy-D-xylulose5-phosphate  (cytosol)